Organism: Beta vulgaris subsp. vulgaris
Source: MapMan bin assignment (MapMan store resource 534)

Genes assigned to this bin (2):
- bv8_192820_kcsn
- bv2_030910_gkrn

MapMan bin: Protein biosynthesis > ribosome biogenesis > small ribosomal subunit (SSU) > SSU proteome > component uS17
Identifier: 17.1.3.1.21
Parent bin: Protein biosynthesis > ribosome biogenesis > small ribosomal subunit (SSU) > SSU proteome
